Cell cycle organisation
Hordeum vulgare, MapMan bin assignment (PLAZA 5.0)

Identifier: 13
Child terms with annotated genes: Cell cycle organisation > cell cycle control (91); Cell cycle organisation > DNA replication (101); Cell cycle organisation > mitosis and meiosis (175); Cell cycle organisation > cytokinesis (92); Cell cycle organisation > organellar DNA replication (26); Cell cycle organisation > organelle division (31); Cell cycle organisation > germline development (16)

Cell cycle organisation > cell cycle control (91):
- Horvu_MOREX_1H01G232500
- Horvu_MOREX_1H01G253300
- Horvu_MOREX_1H01G325100
- Horvu_MOREX_1H01G350800
- Horvu_MOREX_1H01G356800
- Horvu_MOREX_1H01G392700
- Horvu_MOREX_1H01G397400
- Horvu_MOREX_1H01G434000
- Horvu_MOREX_1H01G434100
- Horvu_MOREX_1H01G434600
- Horvu_MOREX_2H01G016600
- Horvu_MOREX_2H01G030500
- Horvu_MOREX_2H01G142500
- Horvu_MOREX_2H01G201700
- Horvu_MOREX_2H01G278700
- Horvu_MOREX_2H01G442900
- Horvu_MOREX_2H01G501400
- Horvu_MOREX_2H01G509400
- Horvu_MOREX_2H01G568200
- Horvu_MOREX_2H01G585100
- Horvu_MOREX_2H01G596300
- Horvu_MOREX_2H01G665500
- Horvu_MOREX_2H01G694100
- Horvu_MOREX_3H01G121200
- Horvu_MOREX_3H01G204100
- Horvu_MOREX_3H01G262800
- Horvu_MOREX_3H01G277400
- Horvu_MOREX_3H01G306800
- Horvu_MOREX_3H01G369700
- Horvu_MOREX_3H01G441900
- Horvu_MOREX_3H01G480100
- Horvu_MOREX_3H01G530400
- Horvu_MOREX_3H01G672400
- Horvu_MOREX_3H01G701800
- Horvu_MOREX_4H01G071200
- Horvu_MOREX_4H01G085500
- Horvu_MOREX_4H01G088600
- Horvu_MOREX_4H01G142900
- Horvu_MOREX_4H01G143100
- Horvu_MOREX_4H01G157100
- Horvu_MOREX_4H01G180100
- Horvu_MOREX_4H01G235900
- Horvu_MOREX_4H01G362900
- Horvu_MOREX_4H01G374300
- Horvu_MOREX_4H01G394000
- Horvu_MOREX_4H01G394300
- Horvu_MOREX_4H01G399100
- Horvu_MOREX_4H01G414200
- Horvu_MOREX_4H01G472900
- Horvu_MOREX_4H01G511700
- Horvu_MOREX_4H01G545900
- Horvu_MOREX_5H01G005400
- Horvu_MOREX_5H01G084600
- Horvu_MOREX_5H01G111800
- Horvu_MOREX_5H01G116400
- Horvu_MOREX_5H01G212300
- Horvu_MOREX_5H01G218100
- Horvu_MOREX_5H01G251800
- Horvu_MOREX_5H01G252100
- Horvu_MOREX_5H01G275800
- Horvu_MOREX_5H01G340900
- Horvu_MOREX_5H01G396700
- Horvu_MOREX_5H01G405400
- Horvu_MOREX_5H01G443400
- Horvu_MOREX_5H01G514100
- Horvu_MOREX_5H01G553000
- Horvu_MOREX_5H01G677900
- Horvu_MOREX_6H01G088500
- Horvu_MOREX_6H01G094300
- Horvu_MOREX_6H01G109900
- Horvu_MOREX_6H01G113100
- Horvu_MOREX_6H01G117000
- Horvu_MOREX_6H01G203900
- Horvu_MOREX_6H01G288800
- Horvu_MOREX_6H01G322800
- Horvu_MOREX_6H01G366800
- Horvu_MOREX_6H01G478000
- Horvu_MOREX_6H01G482600
- Horvu_MOREX_6H01G492100
- Horvu_MOREX_6H01G504100
- Horvu_MOREX_6H01G528100
- Horvu_MOREX_7H01G197600
- Horvu_MOREX_7H01G229000
- Horvu_MOREX_7H01G308800
- Horvu_MOREX_7H01G335700
- Horvu_MOREX_7H01G469000
- Horvu_MOREX_7H01G471900
- Horvu_MOREX_7H01G659700
- Horvu_MOREX_7H01G659800
- Horvu_MOREX_7H01G660100
- Horvu_MOREX_7H01G740800

Cell cycle organisation > DNA replication (101):
Horvu_MOREX_1H01G135600 Horvu_MOREX_1H01G201500 Horvu_MOREX_1H01G230900 Horvu_MOREX_1H01G277900 Horvu_MOREX_1H01G279000 Horvu_MOREX_1H01G375500 Horvu_MOREX_1H01G402300 Horvu_MOREX_1H01G448400 Horvu_MOREX_1H01G458900 Horvu_MOREX_1H01G467800 Horvu_MOREX_1H01G489100 Horvu_MOREX_1H01G515500 Horvu_MOREX_1H01G529800 Horvu_MOREX_1H01G549300 Horvu_MOREX_1H01G609700 Horvu_MOREX_2H01G021600 Horvu_MOREX_2H01G067800 Horvu_MOREX_2H01G083000 Horvu_MOREX_2H01G099400 Horvu_MOREX_2H01G188900 Horvu_MOREX_2H01G196700 Horvu_MOREX_2H01G211900 Horvu_MOREX_2H01G305200 Horvu_MOREX_2H01G359900 Horvu_MOREX_2H01G416400
Horvu_MOREX_2H01G464200 Horvu_MOREX_2H01G488100 Horvu_MOREX_2H01G495900 Horvu_MOREX_2H01G531900 Horvu_MOREX_2H01G562600 Horvu_MOREX_2H01G581400 Horvu_MOREX_2H01G649200 Horvu_MOREX_2H01G684000 Horvu_MOREX_2H01G685700 Horvu_MOREX_3H01G009200 Horvu_MOREX_3H01G069700 Horvu_MOREX_3H01G108300 Horvu_MOREX_3H01G140200 Horvu_MOREX_3H01G168500 Horvu_MOREX_3H01G195800 Horvu_MOREX_3H01G228200 Horvu_MOREX_3H01G240600 Horvu_MOREX_3H01G284600 Horvu_MOREX_3H01G374500 Horvu_MOREX_3H01G471600 Horvu_MOREX_3H01G508600 Horvu_MOREX_3H01G521000 Horvu_MOREX_3H01G552600 Horvu_MOREX_3H01G564500 Horvu_MOREX_3H01G571300
Horvu_MOREX_3H01G647200 Horvu_MOREX_3H01G709600 Horvu_MOREX_4H01G006600 Horvu_MOREX_4H01G120000 Horvu_MOREX_4H01G157700 Horvu_MOREX_4H01G314900 Horvu_MOREX_4H01G329100 Horvu_MOREX_4H01G366600 Horvu_MOREX_4H01G385700 Horvu_MOREX_4H01G440200 Horvu_MOREX_4H01G452900 Horvu_MOREX_4H01G490600 Horvu_MOREX_5H01G143900 Horvu_MOREX_5H01G205100 Horvu_MOREX_5H01G215600 Horvu_MOREX_5H01G230700 Horvu_MOREX_5H01G248100 Horvu_MOREX_5H01G295800 Horvu_MOREX_5H01G336700 Horvu_MOREX_5H01G470200 Horvu_MOREX_5H01G494800 Horvu_MOREX_5H01G576500 Horvu_MOREX_5H01G612200 Horvu_MOREX_5H01G699300 Horvu_MOREX_6H01G112600
Horvu_MOREX_6H01G144100 Horvu_MOREX_6H01G188500 Horvu_MOREX_6H01G293700 Horvu_MOREX_6H01G350900 Horvu_MOREX_6H01G410500 Horvu_MOREX_6H01G445400 Horvu_MOREX_6H01G481000 Horvu_MOREX_6H01G493300 Horvu_MOREX_6H01G508200 Horvu_MOREX_6H01G520300 Horvu_MOREX_6H01G542700 Horvu_MOREX_6H01G557600 Horvu_MOREX_6H01G579400 Horvu_MOREX_6H01G601800 Horvu_MOREX_7H01G041600 Horvu_MOREX_7H01G161900 Horvu_MOREX_7H01G171500 Horvu_MOREX_7H01G202900 Horvu_MOREX_7H01G255600 Horvu_MOREX_7H01G405600 Horvu_MOREX_7H01G540800 Horvu_MOREX_7H01G555800 Horvu_MOREX_7H01G596000 Horvu_MOREX_7H01G617000 Horvu_MOREX_7H01G671000
Horvu_MOREX_Un01G010600

Cell cycle organisation > mitosis and meiosis (175):
Horvu_MOREX_7H01G285900 Horvu_MOREX_2H01G318100 Horvu_MOREX_2H01G309700 Horvu_MOREX_6H01G508200 Horvu_MOREX_4H01G485900 Horvu_MOREX_2H01G475700 Horvu_MOREX_2H01G401000 Horvu_MOREX_5H01G318300 Horvu_MOREX_2H01G498200 Horvu_MOREX_2H01G383500 Horvu_MOREX_6H01G411100 Horvu_MOREX_5H01G209500 Horvu_MOREX_7H01G497200 Horvu_MOREX_2H01G425000 Horvu_MOREX_5H01G447800 Horvu_MOREX_4H01G364100 Horvu_MOREX_5H01G568200 Horvu_MOREX_2H01G451500 Horvu_MOREX_7H01G640100 Horvu_MOREX_5H01G433400 Horvu_MOREX_2H01G643100 Horvu_MOREX_2H01G502000 Horvu_MOREX_7H01G451900 Horvu_MOREX_5H01G472900 Horvu_MOREX_5H01G519000
Horvu_MOREX_2H01G500900 Horvu_MOREX_5H01G180300 Horvu_MOREX_2H01G469600 Horvu_MOREX_1H01G392600 Horvu_MOREX_3H01G266600 Horvu_MOREX_3H01G711800 Horvu_MOREX_1H01G271100 Horvu_MOREX_2H01G626900 Horvu_MOREX_7H01G596000 Horvu_MOREX_3H01G560600 Horvu_MOREX_4H01G267800 Horvu_MOREX_5H01G261300 Horvu_MOREX_1H01G606100 Horvu_MOREX_3H01G271700 Horvu_MOREX_5H01G247700 Horvu_MOREX_3H01G707800 Horvu_MOREX_1H01G280200 Horvu_MOREX_1H01G428700 Horvu_MOREX_2H01G213700 Horvu_MOREX_3H01G321500 Horvu_MOREX_5H01G221400 Horvu_MOREX_2H01G236300 Horvu_MOREX_5H01G581700 Horvu_MOREX_4H01G045200 Horvu_MOREX_5H01G705000
Horvu_MOREX_1H01G379100 Horvu_MOREX_1H01G031500 Horvu_MOREX_5H01G525900 Horvu_MOREX_3H01G110600 Horvu_MOREX_6H01G226500 Horvu_MOREX_4H01G428000 Horvu_MOREX_3H01G240600 Horvu_MOREX_6H01G372300 Horvu_MOREX_6H01G601800 Horvu_MOREX_5H01G296300 Horvu_MOREX_7H01G066700 Horvu_MOREX_7H01G383200 Horvu_MOREX_7H01G353300 Horvu_MOREX_2H01G724800 Horvu_MOREX_2H01G507300 Horvu_MOREX_7H01G727300 Horvu_MOREX_2H01G316800 Horvu_MOREX_2H01G216900 Horvu_MOREX_2H01G505600 Horvu_MOREX_2H01G278600 Horvu_MOREX_3H01G034600 Horvu_MOREX_3H01G647500 Horvu_MOREX_5H01G684900 Horvu_MOREX_2H01G266000 Horvu_MOREX_2H01G017600
Horvu_MOREX_3H01G508000 Horvu_MOREX_7H01G256800 Horvu_MOREX_5H01G022200 Horvu_MOREX_2H01G509500 Horvu_MOREX_3H01G495900 Horvu_MOREX_1H01G138300 Horvu_MOREX_4H01G366600 Horvu_MOREX_4H01G384500 Horvu_MOREX_2H01G357800 Horvu_MOREX_1H01G594500 Horvu_MOREX_1H01G240900 Horvu_MOREX_7H01G285600 Horvu_MOREX_4H01G036000 Horvu_MOREX_2H01G401700 Horvu_MOREX_4H01G050100 Horvu_MOREX_3H01G249600 Horvu_MOREX_3H01G228200 Horvu_MOREX_3H01G555400 Horvu_MOREX_7H01G238900 Horvu_MOREX_1H01G351200 Horvu_MOREX_2H01G492800 Horvu_MOREX_6H01G542300 Horvu_MOREX_3H01G098200 Horvu_MOREX_7H01G146400 Horvu_MOREX_6H01G498700
Horvu_MOREX_4H01G130200 Horvu_MOREX_3H01G253400 Horvu_MOREX_1H01G606200 Horvu_MOREX_4H01G041000 Horvu_MOREX_5H01G671900 Horvu_MOREX_6H01G333100 Horvu_MOREX_4H01G198900 Horvu_MOREX_4H01G026300 Horvu_MOREX_2H01G095400 Horvu_MOREX_6H01G141500 Horvu_MOREX_1H01G594000 Horvu_MOREX_2H01G695000 Horvu_MOREX_4H01G175600 Horvu_MOREX_2H01G401400 Horvu_MOREX_2H01G419600 Horvu_MOREX_3H01G330200 Horvu_MOREX_5H01G682800 Horvu_MOREX_6H01G141700 Horvu_MOREX_3H01G150200 Horvu_MOREX_2H01G523100 Horvu_MOREX_2H01G466800 Horvu_MOREX_6H01G286800 Horvu_MOREX_1H01G428900 Horvu_MOREX_3H01G487200 Horvu_MOREX_7H01G569900
Horvu_MOREX_2H01G150700 Horvu_MOREX_2H01G380900 Horvu_MOREX_6H01G311300 Horvu_MOREX_5H01G576100 Horvu_MOREX_2H01G464200 Horvu_MOREX_1H01G135600 Horvu_MOREX_6H01G264500 Horvu_MOREX_7H01G692800 Horvu_MOREX_5H01G678200 Horvu_MOREX_4H01G088500 Horvu_MOREX_3H01G549000 Horvu_MOREX_2H01G453800 Horvu_MOREX_4H01G461700 Horvu_MOREX_4H01G123000 Horvu_MOREX_2H01G708600 Horvu_MOREX_5H01G674800 Horvu_MOREX_6H01G522500 Horvu_MOREX_2H01G085500 Horvu_MOREX_4H01G297000 Horvu_MOREX_5H01G466400 Horvu_MOREX_5H01G151300 Horvu_MOREX_4H01G385700 Horvu_MOREX_5H01G494000 Horvu_MOREX_7H01G401300 Horvu_MOREX_2H01G401200
Horvu_MOREX_6H01G322700 Horvu_MOREX_6H01G359700 Horvu_MOREX_5H01G412600 Horvu_MOREX_7H01G420700 Horvu_MOREX_2H01G520800 Horvu_MOREX_2H01G211900 Horvu_MOREX_4H01G520500 Horvu_MOREX_7H01G554500 Horvu_MOREX_6H01G186900 Horvu_MOREX_2H01G402000 Horvu_MOREX_2H01G401500 Horvu_MOREX_1H01G438800 Horvu_MOREX_4H01G523000 Horvu_MOREX_4H01G340300 Horvu_MOREX_1H01G145200 Horvu_MOREX_1H01G425900 Horvu_MOREX_3H01G283300 Horvu_MOREX_6H01G547100 Horvu_MOREX_5H01G129300 Horvu_MOREX_2H01G708400 Horvu_MOREX_4H01G504000 Horvu_MOREX_3H01G195800 Horvu_MOREX_3H01G499700 Horvu_MOREX_3H01G440900 Horvu_MOREX_6H01G350900

Cell cycle organisation > cytokinesis (92):
- Horvu_MOREX_2H01G070800
- Horvu_MOREX_6H01G153000
- Horvu_MOREX_2H01G743100
- Horvu_MOREX_4H01G070100
- Horvu_MOREX_7H01G119500
- Horvu_MOREX_2H01G382900
- Horvu_MOREX_2H01G363500
- Horvu_MOREX_4H01G048200
- Horvu_MOREX_4H01G504100
- Horvu_MOREX_5H01G644800
- Horvu_MOREX_7H01G400300
- Horvu_MOREX_2H01G480000
- Horvu_MOREX_2H01G219500
- Horvu_MOREX_2H01G100300
- Horvu_MOREX_2H01G178900
- Horvu_MOREX_1H01G537200
- Horvu_MOREX_6H01G564900
- Horvu_MOREX_6H01G339300
- Horvu_MOREX_3H01G419500
- Horvu_MOREX_1H01G312400
- Horvu_MOREX_6H01G434800
- Horvu_MOREX_7H01G539400
- Horvu_MOREX_1H01G549900
- Horvu_MOREX_3H01G235300
- Horvu_MOREX_5H01G341500
- Horvu_MOREX_4H01G469500
- Horvu_MOREX_5H01G286900
- Horvu_MOREX_6H01G276300
- Horvu_MOREX_6H01G349400
- Horvu_MOREX_5H01G637400
- Horvu_MOREX_4H01G314400
- Horvu_MOREX_3H01G463900
- Horvu_MOREX_5H01G052600
- Horvu_MOREX_5H01G111000
- Horvu_MOREX_2H01G529800
- Horvu_MOREX_3H01G488700
- Horvu_MOREX_3H01G379300
- Horvu_MOREX_5H01G086700
- Horvu_MOREX_6H01G256200
- Horvu_MOREX_3H01G123900
- Horvu_MOREX_6H01G574100
- Horvu_MOREX_4H01G024500
- Horvu_MOREX_3H01G375500
- Horvu_MOREX_5H01G105200
- Horvu_MOREX_1H01G274200
- Horvu_MOREX_2H01G603500
- Horvu_MOREX_7H01G563000
- Horvu_MOREX_3H01G197200
- Horvu_MOREX_4H01G431100
- Horvu_MOREX_1H01G544700
- Horvu_MOREX_1H01G347600
- Horvu_MOREX_5H01G431600
- Horvu_MOREX_6H01G605300
- Horvu_MOREX_6H01G086800
- Horvu_MOREX_7H01G470600
- Horvu_MOREX_1H01G383800
- Horvu_MOREX_3H01G374100
- Horvu_MOREX_3H01G054700
- Horvu_MOREX_2H01G716500
- Horvu_MOREX_2H01G764900
- Horvu_MOREX_4H01G214100
- Horvu_MOREX_6H01G121200
- Horvu_MOREX_5H01G574700
- Horvu_MOREX_5H01G268600
- Horvu_MOREX_1H01G542600
- Horvu_MOREX_6H01G605800
- Horvu_MOREX_7H01G502300
- Horvu_MOREX_4H01G268200
- Horvu_MOREX_1H01G114600
- Horvu_MOREX_2H01G752700
- Horvu_MOREX_7H01G270600
- Horvu_MOREX_1H01G531200
- Horvu_MOREX_5H01G566300
- Horvu_MOREX_4H01G015700
- Horvu_MOREX_5H01G320400
- Horvu_MOREX_2H01G621800
- Horvu_MOREX_1H01G386800
- Horvu_MOREX_5H01G076100
- Horvu_MOREX_7H01G067900
- Horvu_MOREX_1H01G138100
- Horvu_MOREX_2H01G667000
- Horvu_MOREX_4H01G429300
- Horvu_MOREX_3H01G720500
- Horvu_MOREX_1H01G466800
- Horvu_MOREX_3H01G298100
- Horvu_MOREX_3H01G450000
- Horvu_MOREX_1H01G282300
- Horvu_MOREX_2H01G365900
- Horvu_MOREX_5H01G004600
- Horvu_MOREX_6H01G341100
- Horvu_MOREX_7H01G100600
- Horvu_MOREX_5H01G598200

Cell cycle organisation > organellar DNA replication (26):
Horvu_MOREX_4H01G367500, Horvu_MOREX_6H01G169700, Horvu_MOREX_6H01G424500, Horvu_MOREX_2H01G529200, Horvu_MOREX_3H01G500000, Horvu_MOREX_7H01G636000, Horvu_MOREX_5H01G457800, Horvu_MOREX_5H01G549400, Horvu_MOREX_3H01G456700, Horvu_MOREX_4H01G087800, Horvu_MOREX_5H01G733600, Horvu_MOREX_5H01G552500, Horvu_MOREX_7H01G109600, Horvu_MOREX_3H01G247800, Horvu_MOREX_3H01G247200, Horvu_MOREX_3H01G645600, Horvu_MOREX_3H01G339400, Horvu_MOREX_1H01G501800, Horvu_MOREX_2H01G735400, Horvu_MOREX_7H01G253600, Horvu_MOREX_5H01G660600, Horvu_MOREX_3H01G650100, Horvu_MOREX_3H01G502300, Horvu_MOREX_2H01G720500, Horvu_MOREX_7H01G098500,
Horvu_MOREX_3H01G551800

Cell cycle organisation > organelle division (31):
- Horvu_MOREX_2H01G097700
- Horvu_MOREX_4H01G513100
- Horvu_MOREX_2H01G411200
- Horvu_MOREX_5H01G198700
- Horvu_MOREX_5H01G206900
- Horvu_MOREX_2H01G644700
- Horvu_MOREX_2H01G439200
- Horvu_MOREX_7H01G013900
- Horvu_MOREX_2H01G747000
- Horvu_MOREX_3H01G231800
- Horvu_MOREX_3H01G184300
- Horvu_MOREX_7H01G054000
- Horvu_MOREX_4H01G298000
- Horvu_MOREX_3H01G193600
- Horvu_MOREX_6H01G612900
- Horvu_MOREX_1H01G362300
- Horvu_MOREX_2H01G674900
- Horvu_MOREX_2H01G369600
- Horvu_MOREX_3H01G232100
- Horvu_MOREX_1H01G473700
- Horvu_MOREX_7H01G319900
- Horvu_MOREX_2H01G437000
- Horvu_MOREX_1H01G339300
- Horvu_MOREX_5H01G523700
- Horvu_MOREX_2H01G277100
- Horvu_MOREX_1H01G399100
- Horvu_MOREX_6H01G074900
- Horvu_MOREX_3H01G587900
- Horvu_MOREX_7H01G467300
- Horvu_MOREX_2H01G560200
- Horvu_MOREX_4H01G427900

Cell cycle organisation > germline development (16):
- Horvu_MOREX_1H01G260100
- Horvu_MOREX_1H01G487800
- Horvu_MOREX_2H01G137100
- Horvu_MOREX_2H01G351700
- Horvu_MOREX_2H01G599100
- Horvu_MOREX_3H01G311600
- Horvu_MOREX_3H01G477400
- Horvu_MOREX_4H01G133700
- Horvu_MOREX_4H01G213100
- Horvu_MOREX_4H01G303300
- Horvu_MOREX_5H01G353200
- Horvu_MOREX_5H01G475500
- Horvu_MOREX_7H01G176200
- Horvu_MOREX_7H01G312500
- Horvu_MOREX_7H01G615900
- Horvu_MOREX_7H01G616000
